Alanine, aspartate and glutamate metabolism - Tepidibacter aestuarii
KEGG pathway teb00250
Organism: Tepidibacter aestuarii (Prokaryotes > Bacteria > Clostridia > Tepidibacter)
Projected from a reference pathway through KEGG orthologs, so not all of it need apply to this organism.
Class: Metabolism > Amino acid metabolism

Reactions:
  4-Aminobutanoate <=> Succinate semialdehyde. 4-Aminobutanoate + 2-Oxoglutarate <=> Succinate semialdehyde + L-Glutamate (R01648, EC 2.6.1.19). Catalysed by 4-aminobutyrate aminotransferase: T8CH_1531.
  L-Glutamate <=> Ammonia + 2-Oxoglutarate. L-Glutamate + NAD+ + H2O <=> 2-Oxoglutarate + Ammonia + NADH + H+ (R00243, EC 1.4.1.3). Catalysed by glutamate dehydrogenase (NAD(P)+): T8CH_1973.
  L-Glutamate <=> Ammonia + 2-Oxoglutarate. L-Glutamate + NADP+ + H2O <=> 2-Oxoglutarate + Ammonia + NADPH + H+ (R00248, EC 1.4.1.13, 1.4.1.3, 1.4.1.4). Catalysed by glutamate dehydrogenase (NAD(P)+): T8CH_1973; glutamate dehydrogenase (NADP+): gdhA (T8CH_0191), gdhA (T8CH_2622); glutamate synthase (NADPH) small chain: T8CH_0647.
  L-Glutamine + 2-Oxoglutarate => L-Glutamate. 2 L-Glutamate + NADP+ <=> L-Glutamine + 2-Oxoglutarate + NADPH + H+ (R00114, EC 1.4.1.13). Catalysed by glutamate synthase (NADPH) small chain: T8CH_0647.
  L-Glutamate => L-Glutamine. ATP + L-Glutamate + Ammonia <=> ADP + Orthophosphate + L-Glutamine (R00253, EC 6.3.1.2). Catalysed by glutamine synthetase: T8CH_1799.
  L-Glutamine => Ammonia + L-Glutamate. L-Glutamine + H2O <=> L-Glutamate + Ammonia (R00256, EC 3.5.1.2, 6.3.5.5). Catalysed by glutaminase: glsB (T8CH_0553); carbamoyl-phosphate synthase large subunit: pyrAB (T8CH_0509), pyrAB (T8CH_1520); carbamoyl-phosphate synthase small subunit: pyrAA (T8CH_0508), pyrAA (T8CH_1519).
  L-Glutamine => Carbamoyl phosphate. 2 ATP + L-Glutamine + HCO3- + H2O <=> 2 ADP + Orthophosphate + L-Glutamate + Carbamoyl phosphate (R00575, EC 6.3.5.5). Catalysed by carbamoyl-phosphate synthase large subunit: pyrAB; carbamoyl-phosphate synthase small subunit: pyrAA.
  L-Glutamine => D-Glucosamine 6-phosphate. L-Glutamine + D-Fructose 6-phosphate <=> L-Glutamate + D-Glucosamine 6-phosphate (R00768, EC 2.6.1.16). Catalysed by glutamine---fructose-6-phosphate transaminase (isomerizing): glmS (T8CH_0100).
  L-Glutamine => 5-Phosphoribosylamine. 5-Phosphoribosylamine + Diphosphate + L-Glutamate <=> L-Glutamine + 5-Phospho-alpha-D-ribose 1-diphosphate + H2O (R01072, EC 2.4.2.14). Catalysed by amidophosphoribosyltransferase: purF (T8CH_0222).
  L-Aspartate <=> Oxaloacetate. L-Aspartate + 2-Oxoglutarate <=> Oxaloacetate + L-Glutamate (R00355, EC 2.6.1.1). Catalysed by aspartate aminotransferase: T8CH_0079, aspB (T8CH_1831), lysN (T8CH_1885), aspB (T8CH_2669), aspB (T8CH_P0013).
  L-Aspartate => Oxaloacetate. L-Aspartate + H2O + Oxygen <=> Oxaloacetate + Ammonia + Hydrogen peroxide (R00357, EC 1.4.3.16). Catalysed by L-aspartate oxidase: nadB (T8CH_2440).
  L-Aspartate => L-Asparagine. ATP + L-Aspartate + Ammonia <=> AMP + Diphosphate + L-Asparagine (R00483, EC 6.3.1.1). Catalysed by aspartate--ammonia ligase: asnA (T8CH_1784).
  L-Asparagine => L-Aspartate. L-Asparagine + H2O <=> L-Aspartate + Ammonia (R00485, EC 3.5.1.1). Catalysed by L-asparaginase: T8CH_0675, ansA (T8CH_2671).
  L-Aspartate => N6-(1,2-Dicarboxyethyl)-AMP. GTP + IMP + L-Aspartate <=> GDP + Orthophosphate + N6-(1,2-Dicarboxyethyl)-AMP (R01135, EC 6.3.4.4). Catalysed by adenylosuccinate synthase: purA (T8CH_3536).
  N6-(1,2-Dicarboxyethyl)-AMP => Fumarate. N6-(1,2-Dicarboxyethyl)-AMP <=> Fumarate + AMP (R01083, EC 4.3.2.2). Catalysed by adenylosuccinate lyase: adsl (T8CH_1830), adsl (T8CH_P0012).
  L-Aspartate => N-Carbamoyl-L-aspartate. Carbamoyl phosphate + L-Aspartate <=> Orthophosphate + N-Carbamoyl-L-aspartate (R01397, EC 2.1.3.2). Catalysed by aspartate carbamoyltransferase catalytic subunit: pyrB (T8CH_2766); aspartate carbamoyltransferase regulatory subunit: pyrI (T8CH_2765).
  L-Aspartate => N-(L-Arginino)succinate. ATP + L-Citrulline + L-Aspartate <=> AMP + Diphosphate + N-(L-Arginino)succinate (R01954, EC 6.3.4.5). Catalysed by argininosuccinate synthase: argG (T8CH_0514).
  N-(L-Arginino)succinate => Fumarate. N-(L-Arginino)succinate <=> Fumarate + L-Arginine (R01086, EC 4.3.2.1). Catalysed by argininosuccinate lyase: argH (T8CH_0515).
